Organism: Salinisphaera japonica YTM-1. Proteins placed by automatic annotation (unreviewed entries).

Sub-pathway: UDP from UMP (UMPK route)
Step 1 of 1: UMP kinase (EC 2.7.4.22). Genes: pyrH (SAJA_10625, A0A423PLN0)
  UMP + ATP = UDP + ADP [RHEA:24400]

Sub-pathway: CTP from UDP
Step 2 of 2: CTP synthase (glutamine hydrolyzing) (EC 6.3.4.2). Genes: pyrG (SAJA_10700, A0A423PLQ6)
  UTP + L-glutamine + ATP + H2O = CTP + L-glutamate + ADP + phosphate + 2 H(+) [RHEA:26426]
  L-glutamine + H2O = L-glutamate + NH4(+) [RHEA:15889]
  UTP + NH4(+) + ATP = CTP + ADP + phosphate + 2 H(+) [RHEA:16597]

Pathway: CTP biosynthesis via de novo pathway (pyrimidine metabolism) in Salinisphaera japonica YTM-1.
